Organism: Streptococcus thermophilus CBC-S77
Source: Streptococcus_thermophilus_CBC_S77_PGDB PathoLogic 1.0 (computationally predicted pathway/genome database)

Reaction steps:
1. GDP + a reduced thioredoxin => dGDP + an oxidized thioredoxin + H2O (EC 1.17.4.1)
   enzyme: Ribonucleoside-diphosphate reductase subunit alpha 1, encoded by nrdE1 (NDNNOAAD_00734)
2. GDP + a reduced NrdH glutaredoxin-like protein => dGDP + an oxidized NrdH glutaredoxin-like protein + H2O (EC 1.17.4.1)
   enzyme: Ribonucleoside-diphosphate reductase subunit alpha 1, encoded by nrdE1 (NDNNOAAD_00734)
3. ATP + dGDP => ADP + dGTP (EC 2.7.4.6)
   enzyme: Nucleoside diphosphate kinase, encoded by ndk (NDNNOAAD_00910)
   follows step 1
4. formate + GTP + H+ => dGTP + CO2 + H2O (EC 1.1.98.6)
   enzyme: Anaerobic ribonucleoside-triphosphate reductase, encoded by nrdD_2 (NDNNOAAD_01506), nrdD_1 (NDNNOAAD_01173)

Genes (4): nrdE1, ndk, nrdD_2, nrdD_1

Pathway name: guanosine deoxyribonucleotides de novo biosynthesis II

Identifier: PWY-7222
Pathway class: Guanosine Deoxyribonucleotide De Novo Biosynthesis
Part of: superpathway of guanosine nucleotides de novo biosynthesis II
Linked pathways: GDP -> guanosine ribonucleotides de novo biosynthesis; GTP -> guanosine ribonucleotides de novo biosynthesis
Evidence: computational
